A KEGG organism pathway
Organism: Arcanobacterium canis (Prokaryotes > Bacteria > Actinomycetota > Arcanobacterium)
Derived from the reference map by orthology, which does not show that the pathway is active here.

[Reaction sequence 1]
1) alpha-D-Glucose => alpha-D-Glucose 6-phosphate. ATP + alpha-D-Glucose <=> ADP + alpha-D-Glucose 6-phosphate (R01786, EC 2.7.1.2). Catalysed by glucokinase: P7079_07445, P7079_07950. Alternatively: Polyphosphate + alpha-D-Glucose <=> Polyphosphate + alpha-D-Glucose 6-phosphate (R02189, EC 2.7.1.63). Catalysed by polyphosphate glucokinase: P7079_02215, P7079_04875.
2) alpha-D-Glucose 6-phosphate <=> D-Fructose 6-phosphate (R13199, EC 5.3.1.9). Catalysed by glucose-6-phosphate isomerase: pgi (P7079_02395).
3) D-Fructose 6-phosphate => D-Fructose 1,6-bisphosphate. ATP + D-Fructose 6-phosphate <=> ADP + D-Fructose 1,6-bisphosphate (R00756, EC 2.7.1.11). Catalysed by 6-phosphofructokinase 1: P7079_02385.
4) D-Fructose 1,6-bisphosphate <=> Glycerone phosphate + D-Glyceraldehyde 3-phosphate (R01068, EC 4.1.2.13). Catalysed by fructose-bisphosphate aldolase, class II: fbaA (P7079_07290).
5) Glycerone phosphate <=> D-Glyceraldehyde 3-phosphate. D-Glyceraldehyde 3-phosphate <=> Glycerone phosphate (R01015, EC 5.3.1.1). Catalysed by triosephosphate isomerase (TIM): tpiA (P7079_04105).
6) D-Glyceraldehyde 3-phosphate <=> 3-Phospho-D-glyceroyl phosphate. D-Glyceraldehyde 3-phosphate + Orthophosphate + NAD+ <=> 3-Phospho-D-glyceroyl phosphate + NADH + H+ (R01061, EC 1.2.1.12). Catalysed by glyceraldehyde 3-phosphate dehydrogenase (phosphorylating): gap (P7079_04095).
7) 3-Phospho-D-glyceroyl phosphate <=> 3-Phospho-D-glycerate. ATP + 3-Phospho-D-glycerate <=> ADP + 3-Phospho-D-glyceroyl phosphate (R01512, EC 2.7.2.3). Catalysed by phosphoglycerate kinase: P7079_04100.
8) 3-Phospho-D-glycerate <=> 2-Phospho-D-glycerate. 2-Phospho-D-glycerate <=> 3-Phospho-D-glycerate (R01518, EC 5.4.2.11). Catalysed by 2,3-bisphosphoglycerate-dependent phosphoglycerate mutase: P7079_00905.
9) 2-Phospho-D-glycerate <=> Phosphoenolpyruvate. 2-Phospho-D-glycerate <=> Phosphoenolpyruvate + H2O (R00658, EC 4.2.1.11). Catalysed by enolase 1/2/3: eno (P7079_01405).
10) Phosphoenolpyruvate => Pyruvate. ATP + Pyruvate <=> ADP + Phosphoenolpyruvate (R00200, EC 2.7.1.40). Catalysed by pyruvate kinase: pyk (P7079_04025).

[Reaction sequence 2]
1) Pyruvate + Thiamin diphosphate => 2-(alpha-Hydroxyethyl)thiamine diphosphate. Pyruvate + Thiamin diphosphate <=> 2-(alpha-Hydroxyethyl)thiamine diphosphate + CO2 (R00014, EC 1.2.4.1). Catalysed by pyruvate dehydrogenase E1 component: aceE (P7079_04990).
2) 2-(alpha-Hydroxyethyl)thiamine diphosphate + Enzyme N6-(lipoyl)lysine <=> [Dihydrolipoyllysine-residue acetyltransferase] S-acetyldihydrolipoyllysine + Thiamin diphosphate (R03270, EC 1.2.4.1). Catalysed by pyruvate dehydrogenase E1 component: aceE.
3) [Dihydrolipoyllysine-residue acetyltransferase] S-acetyldihydrolipoyllysine <=> Acetyl-CoA + Enzyme N6-(dihydrolipoyl)lysine. Acetyl-CoA + Enzyme N6-(dihydrolipoyl)lysine <=> CoA + [Dihydrolipoyllysine-residue acetyltransferase] S-acetyldihydrolipoyllysine (R02569, EC 2.3.1.12). Catalysed by pyruvate dehydrogenase E2 component (dihydrolipoyllysine-residue acetyltransferase): sucB (P7079_04820).
  Alternative to steps 1-3: Pyruvate => Acetyl-CoA. Pyruvate + CoA + NAD+ <=> Acetyl-CoA + CO2 + NADH + H+ (R00209, EC 1.2.1.104). Catalysed by pyruvate dehydrogenase E1 component: aceE; dihydrolipoyl dehydrogenase: lpdA (P7079_04815); pyruvate dehydrogenase E2 component (dihydrolipoyllysine-residue acetyltransferase): sucB.
4) Enzyme N6-(dihydrolipoyl)lysine <=> Enzyme N6-(lipoyl)lysine. Enzyme N6-(dihydrolipoyl)lysine + NAD+ <=> Enzyme N6-(lipoyl)lysine + NADH + H+ (R07618, EC 1.8.1.4). Catalysed by dihydrolipoyl dehydrogenase: lpdA.

[Further reactions]
  alpha-D-Glucose <=> beta-D-Glucose (R01602, EC 5.1.3.3). Catalysed by aldose 1-epimerase: P7079_03420.
  beta-D-Glucose => beta-D-Glucose 6-phosphate. ATP + beta-D-Glucose <=> ADP + beta-D-Glucose 6-phosphate (R01600, EC 2.7.1.2). Catalysed by glucokinase: P7079_07445, P7079_07950.
  beta-D-Glucose => beta-D-Glucose 6-phosphate. Polyphosphate + beta-D-Glucose <=> Polyphosphate + beta-D-Glucose 6-phosphate (R02187, EC 2.7.1.63). Catalysed by polyphosphate glucokinase: P7079_02215, P7079_04875.
  alpha-D-Glucose 6-phosphate <=> beta-D-Glucose 6-phosphate (R02739, EC 5.3.1.9). Catalysed by glucose-6-phosphate isomerase: pgi.
  alpha-D-Glucose 6-phosphate <=> beta-D-Fructose 6-phosphate (R02740, EC 5.3.1.9). Catalysed by glucose-6-phosphate isomerase: pgi.
  D-Fructose 6-phosphate <=> D-Fructose 1,6-bisphosphate. Diphosphate + D-Fructose 6-phosphate <=> Orthophosphate + D-Fructose 1,6-bisphosphate (R00764, EC 2.7.1.90). Catalysed by diphosphate-dependent phosphofructokinase: P7079_04765.
  Pyruvate <=> Phosphoenolpyruvate. ATP + Pyruvate + Orthophosphate <=> AMP + Phosphoenolpyruvate + Diphosphate (R00206, EC 2.7.9.1). Catalysed by pyruvate, orthophosphate dikinase: ppdK (P7079_07025).
  Ethanol <=> Acetaldehyde. Ethanol + NAD+ <=> Acetaldehyde + NADH + H+ (R00754, EC 1.1.1.1). Catalysed by acetaldehyde dehydrogenase / alcohol dehydrogenase: adhE (P7079_00900); alcohol dehydrogenase, propanol-preferring: adhP (P7079_06580).
  D-Glucose 1-phosphate <=> alpha-D-Glucose 6-phosphate (R00959, EC 5.4.2.2). Catalysed by phosphoglucomutase: pgm (P7079_00640).
  D-Glucose => alpha-D-Glucose 6-phosphate. Protein N(pi)-phospho-L-histidine + D-Glucose <=> Protein histidine + alpha-D-Glucose 6-phosphate (R02738, EC 2.7.1.199). Catalysed by sugar PTS system EIIA component: P7079_03270, P7079_08270.
  Salicin => Salicin 6-phosphate. Protein N(pi)-phospho-L-histidine + Salicin <=> Protein histidine + Salicin 6-phosphate (R04394, EC 2.7.1.-). Catalysed by sugar PTS system EIIA component: P7079_03270, P7079_08270.
  Arbutin => Arbutin 6-phosphate. Protein N(pi)-phospho-L-histidine + Arbutin <=> Protein histidine + Arbutin 6-phosphate (R05132, EC 2.7.1.-). Catalysed by sugar PTS system EIIA component: P7079_03270, P7079_08270.

This pathway is Glycolysis / Gluconeogenesis - Arcanobacterium canis.
KEGG pathway acas00010
Class: Metabolism > Carbohydrate metabolism

[Modules complete in this genome]
  Glycolysis, core module involving three-carbon compounds (M00002)
  Glycolysis (Embden-Meyerhof pathway), glucose => pyruvate (M00001)
  Pyruvate oxidation, pyruvate => acetyl-CoA (M00307)
